Pathway: D-Amino acid metabolism - Candidatus Walczuchella monophlebidarum
KEGG pathway elv00470
Organism: Candidatus Walczuchella monophlebidarum (Prokaryotes > Bacteria > Bacteroidota > Walczuchella)
The steps and any description are KEGG's general ones. This genome's genes are matched to them by orthology.
Only part of this genome's gene assignments is listed here.
Class: Metabolism > Metabolism of other amino acids

Reactions:
* meso-2,6-Diaminoheptanedioate => L-Lysine. meso-2,6-Diaminoheptanedioate <=> L-Lysine + CO2 (R00451, EC 4.1.1.20). Catalysed by diaminopimelate decarboxylase: lysA (FNIIJ_139).
